Serine Biosynthesis and Metabolism (SMP0334211, PW339946)

Organism: Prevotella salivae DSM 15606
Category: Metabolite Pathway / Metabolic
Propagated by homology from SMP0000829

Description:
Serine biosynthesis is a major metabolic pathway in E. coli. Its end product, serine, is not only used in protein synthesis, but also as a precursor for the biosynthesis of glycine, cysteine, tryptophan, and phospholipids. In addition, it directly or indirectly serves as a source of one-carbon units for the biosynthesis of various compounds. The biosynthesis of serine starts with 3-phosphoglyceric acid being metabolized by a NAD driven D-3-phosphoglycerate dehydrogenase / α-ketoglutarate reductase resulting in the release of a NADH, a hydrogen ion and a phosphohydroxypyruvic acid. The latter compound then interacts with an L-glutamic acid through a 3-phosphoserine aminotransferase / phosphohydroxythreonine aminotransferase resulting in oxoglutaric acid and DL-D-phosphoserine. The DL-D-phosphoserine can also be imported into the cytoplasm through a phosphonate ABC transporter. The DL-D-phosphoserine is dephosphorylated by interacting with a water molecule through a phosphoserine phosphatase resulting in the release of a phosphate and an L-serine L-serine is then metabolized by being dehydrated through either a L-serine dehydratase 2 or a L-serine dehydratase 1 resulting in the release of a water molecule, a hydrogen ion and a 2-aminoacrylic acid. The latter compound is an isomer of a 2-iminopropanoate which reacts spontaneously with a water molecule and a hydrogen ion resulting in the release of Ammonium and pyruvic acid. Pyruvic acid then interacts with a coenzyme A through a NAD driven pyruvate dehydrogenase complex resulting in the release of a NADH, a carbon dioxide and an acetyl-CoA.

Reactions among these elements:
1. 2-Aminoacrylic acid => 2-iminopropanoate
2. 2-iminopropanoate + Water + Hydrogen Ion => Ammonium + Pyruvic acid
3. NAD + Coenzyme A + Pyruvic acid => Acetyl-CoA + Carbon dioxide + NADH

Compounds and other labels in the diagram:
2-Aminoacrylic acid; 2-iminopropanoate; 3-Phosphoglyceric acid; 4Fe-4S; Acetyl-CoA; Adenosine diphosphate; Adenosine triphosphate; Ammonium; Carbon dioxide; Coenzyme A; DL-O-Phosphoserine; Hydrogen Ion; L-Glutamic acid; L-Serine; NAD; NADH; Oxoglutaric acid; Phosphate; Phosphohydroxypyruvic acid; Pyruvic acid; Water